# Pantothenate and CoA biosynthesis - Planktothrix rubescens
KEGG pathway prun00770
Organism: Planktothrix rubescens (Prokaryotes > Bacteria > Cyanobacteriota > Planktothrix)
Derived from the reference map by orthology, which does not show that the pathway is active here.
Class: Metabolism > Metabolism of cofactors and vitamins

Coenzyme A biosynthesis, pantothenate => CoA (module M00120, complete in this genome):
1. Pantothenate => D-4'-Phosphopantothenate. ATP + Pantothenate <=> ADP + D-4'-Phosphopantothenate (R03018, EC 2.7.1.33). Catalysed by type III pantothenate kinase: coaX (PCC7821_03644).
2. D-4'-Phosphopantothenate => (R)-4'-Phosphopantothenoyl-L-cysteine. Reaction R04230 or R04231. No gene is listed for this step.
3. (R)-4'-Phosphopantothenoyl-L-cysteine => Pantetheine 4'-phosphate. Reaction R03269. No gene is listed for this step.
4. Pantetheine 4'-phosphate <=> Dephospho-CoA. ATP + Pantetheine 4'-phosphate <=> Diphosphate + Dephospho-CoA (R03035, EC 2.7.7.3). Catalysed by pantetheine-phosphate adenylyltransferase: coaD (PCC7821_01459).
5. Dephospho-CoA => CoA. ATP + Dephospho-CoA <=> ADP + CoA (R00130, EC 2.7.1.24). Catalysed by dephospho-CoA kinase: coaE (PCC7821_02965).

Pantothenate biosynthesis, valine/L-aspartate => pantothenate (module M00119, partly present):
1. L-Valine <=> 3-Methyl-2-oxobutanoic acid. L-Valine + 2-Oxoglutarate <=> 3-Methyl-2-oxobutanoic acid + L-Glutamate (R01214, EC 2.6.1.42). Catalysed by branched-chain amino acid aminotransferase: ilvE (PCC7821_00122).
2. 3-Methyl-2-oxobutanoic acid => 2-Dehydropantoate. 5,10-Methylenetetrahydrofolate + 3-Methyl-2-oxobutanoic acid + H2O <=> Tetrahydrofolate + 2-Dehydropantoate (R01226, EC 2.1.2.11). Catalysed by 3-methyl-2-oxobutanoate hydroxymethyltransferase: panB (PCC7821_00173).
3. 2-Dehydropantoate <=> (R)-Pantoate. Reaction R02472. No gene is listed for this step.
4. New starting compound: L-Aspartate => beta-Alanine. L-Aspartate <=> beta-Alanine + CO2 (R00489, EC 4.1.1.11). Catalysed by aspartate 1-decarboxylase: panD (PCC7821_01796).
5. (R)-Pantoate + beta-Alanine => Pantothenate. ATP + (R)-Pantoate + beta-Alanine <=> AMP + Diphosphate + Pantothenate (R02473, EC 6.3.2.1). Catalysed by pantoate ligase / CMP/dCMP kinase: panC_cmk (PCC7821_04712).

Further reactions:
3-Aminopropanal => beta-Alanine. 3-Aminopropanal + NAD+ + H2O <=> beta-Alanine + NADH + H+ (R00904, EC 1.2.1.3). Catalysed by aldehyde dehydrogenase (NAD+): ywdH (PCC7821_00215).
CoA + Apo-[acyl-carrier protein] => Acyl-carrier protein + Adenosine 3',5'-bisphosphate. CoA + Apo-[acyl-carrier protein] <=> Adenosine 3',5'-bisphosphate + Acyl-carrier protein (R01625, EC 2.7.8.-). Catalysed by 4'-phosphopantetheinyl transferase: hetI (PCC7821_01723).
Pyruvate => (S)-2-Acetolactate. (S)-2-Acetolactate + CO2 <=> 2 Pyruvate (R00226, EC 2.2.1.6). Catalysed by acetolactate synthase I/II/III large subunit: ilvY (PCC7821_01901), alsS (PCC7821_02681); acetolactate synthase I/III small subunit: ilvH (PCC7821_02798).
(S)-2-Acetolactate => (R)-2,3-Dihydroxy-3-methylbutanoate. (R)-2,3-Dihydroxy-3-methylbutanoate + NADP+ <=> (S)-2-Acetolactate + NADPH + H+ (R04439, EC 1.1.1.86). Catalysed by ketol-acid reductoisomerase: ilvC (PCC7821_03814).
(R)-2,3-Dihydroxy-3-methylbutanoate => 3-Methyl-2-oxobutanoic acid. (R)-2,3-Dihydroxy-3-methylbutanoate <=> 3-Methyl-2-oxobutanoic acid + H2O (R04441, EC 4.2.1.9). Catalysed by dihydroxy-acid dehydratase: ilvD (PCC7821_00090).
3-Ureidopropionate => beta-Alanine. 3-Ureidopropionate + H2O <=> beta-Alanine + CO2 + Ammonia (R00905, EC 3.5.1.6). Catalysed by beta-ureidopropionase / N-carbamoyl-L-amino-acid hydrolase: amaB (PCC7821_00712).
Pantetheine => Pantetheine 4'-phosphate. ATP + Pantetheine <=> ADP + Pantetheine 4'-phosphate (R02971, EC 2.7.1.33). Catalysed by type III pantothenate kinase: coaX.
N-((R)-Pantothenoyl)-L-cysteine => (R)-4'-Phosphopantothenoyl-L-cysteine. ATP + N-((R)-Pantothenoyl)-L-cysteine <=> ADP + (R)-4'-Phosphopantothenoyl-L-cysteine (R04391, EC 2.7.1.33). Catalysed by type III pantothenate kinase: coaX.

Other genes on the map:
coaBC (PCC7821_02485): Coenzyme

Modules complete in this genome:
Valine/isoleucine biosynthesis, pyruvate => valine / 2-oxobutanoate => isoleucine (M00019)
Coenzyme A biosynthesis, pantothenate => CoA (M00120)
